DTTP biosynthesis in Keratinibaculum paraultunense

Class: Pyrimidine metabolism. Proteins placed by automatic annotation (unreviewed entries).

Member: thymidylate synthase (FAD) (EC 2.1.1.148). Genes: thyX (EDD65_109119, A0A4R3KU14)
  dUMP + (6R)-5,10-methylene-5,6,7,8-tetrahydrofolate + NADPH + H(+) = dTMP + (6S)-5,6,7,8-tetrahydrofolate + NADP(+) [RHEA:29043]
